Path2Models BMID000000141930: Retinol metabolism
Organism: Pyrenophora teres f. teres (strain 0-1)
2 reactions and 3 genes.
The model assigns no subsystems; reactions are grouped by the KEGG pathway of their KEGG reaction, so a group may be only a fragment of its pathway. Arrows are two-way because the pipeline did not curate directions.

1. retinol:NAD+ oxidoreductase (MNXR4592_i), EC 1.1.1.1, 1.1.1.105
   H(+) + NADH(2-) + retinal ⇌ all-trans-retinol + NAD(+)  (intracellular)
   Genes: PTT_05481 or PTT_15086 or PTT_17745

2. retinol: NADP+ oxidoreductase (MNXR4593_i), EC 1.1.1.-, 1.1.1.105, 1.1.1.300
   H(+) + retinal + NADPH ⇌ all-trans-retinol + NADP(+)  (intracellular)
   Genes: PTT_05481 or PTT_15086 or PTT_17745